Organism: Staphylococcus argensis. Proteins placed by automatic annotation (unreviewed entries).

Member: aconitate hydratase (EC 4.2.1.3); 2-methylisocitrate dehydratase (EC 4.2.1.99). Genes: acnA (CD039_03940, A0A2K4FEY9)
  citrate = D-threo-isocitrate [RHEA:10336]
  (2S,3R)-3-hydroxybutane-1,2,3-tricarboxylate = 2-methyl-cis-aconitate + H2O [RHEA:17941]

Pathway: propanoate degradation (organic acid metabolism) in Staphylococcus argensis.
